Organism: Streptomyces toyocaensis. Proteins placed by automatic annotation (unreviewed entries).

Sub-pathway: N-formimidoyl-L-glutamate from L-histidine
Step 1 of 3: histidine ammonia-lyase (EC 4.3.1.3). Genes: hutH (BU52_13000, A0A081XT24)
  L-histidine = trans-urocanate + NH4(+) [RHEA:21232]
Step 2 of 3: urocanate hydratase (EC 4.2.1.49). Genes: hutU (BU52_29525, A0A081XJC8)
  4-imidazolone-5-propanoate = trans-urocanate + H2O [RHEA:13101]

Pathway: L-histidine degradation into L-glutamate (amino-acid degradation) in Streptomyces toyocaensis.
